Organism: Hymenobacter chitinivorans DSM 11115. Proteins placed by automatic annotation (unreviewed entries).

Member: 6-carboxytetrahydropterin synthase (EC 4.1.2.50). Genes: CLV45_4832 (A0A2M9AR20), CLV45_3380 (A0A2M9BAQ9)
  7,8-dihydroneopterin 3'-triphosphate + H2O = 6-carboxy-5,6,7,8-tetrahydropterin + triphosphate + acetaldehyde + 2 H(+) [RHEA:27966]
Member: 7-carboxy-7-deazaguanine synthase (EC 4.3.99.3). Genes: queE (CLV45_1732, A0A2M9BQW5)
  6-carboxy-5,6,7,8-tetrahydropterin + H(+) = 7-carboxy-7-carbaguanine + NH4(+) [RHEA:27974]

Pathway: 7-cyano-7-deazaguanine biosynthesis (purine metabolism) in Hymenobacter chitinivorans DSM 11115.
